MapMan bin: Amino acid metabolism > degradation > branched-chain amino acid > acyl-CoA dehydrogenase oxidation > ETF electron transfer flavoprotein heterodimer > subunit beta
Species: Tarenaya hassleriana
Database: MapMan bin assignment (PLAZA 5.0)
Identifier: 4.2.7.8.1.2
Parent bin: Amino acid metabolism > degradation > branched-chain amino acid > acyl-CoA dehydrogenase oxidation > ETF electron transfer flavoprotein heterodimer

Genes assigned to this bin (2):
- THA.LOC104801088
- THA.LOC104826077
